Organism: Pseudomyxococcus hansupus. Proteins placed by automatic annotation (unreviewed entries).

Sub-pathway: AMP from IMP
Step 1 of 2: adenylosuccinate synthase (EC 6.3.4.4). Genes: purA (A176_004420, A0A0H4X0Z7)
  IMP + L-aspartate + GTP = N(6)-(1,2-dicarboxyethyl)-AMP + GDP + phosphate + 2 H(+) [RHEA:15753]
Step 2 of 2: adenylosuccinate lyase (EC 4.3.2.2). Genes: A176_004919 (A0A0H4XIE9)
  N(6)-(1,2-dicarboxyethyl)-AMP = fumarate + AMP [RHEA:16853]
  (2S)-2-[5-amino-1-(5-phospho-beta-D-ribosyl)imidazole-4-carboxamido]succinate = 5-amino-1-(5-phospho-beta-D-ribosyl)imidazole-4-carboxamide + fumarate [RHEA:23920]

Pathway: AMP biosynthesis via de novo pathway (purine metabolism) in Pseudomyxococcus hansupus.
